One subsystem of EMBL GEMs Dechloromonas agitata is5, a genome-scale metabolic model of Dechloromonas agitata is5: 3 reactions and 3 genes.
The model file names no subsystems; reactions are grouped by the subsystem or pathway that their identifiers have in BiGG, VMH, KEGG or MetaCyc, so a group may be only a fragment of its pathway.

1. Quinon:iron(III) oxidoreductase
   2 Fe3+ [extracellular space] + Ubiquinol [cytosol] => 2 Fe2+ [extracellular space] + 2 H+ [extracellular space] + Ubiquinone [cytosol]

2. Hydrogenase (menaquinone8: 2 protons)
   2 H+ [cytosol] + H2 [cytosol] + Menaquinone 8 [cytosol] => Menaquinol 8 [cytosol] + 2 H+ [extracellular space]
   Genes: WP_027457220.1 and WP_084019572.1

3. NADH dehydrogenase
   3 H+ [cytosol] + NADH [cytosol] + Ubiquinone [cytosol] => NAD+ [cytosol] + 2 H+ [extracellular space] + Ubiquinol [cytosol]
   Genes: WP_027456249.1

Subsystem: Energy Metabolism